# Riboflavin metabolism - Methylomonas koyamae
KEGG pathway mko00740
Organism: Methylomonas koyamae (Prokaryotes > Bacteria > other Gammaproteobacteria > Methylomonas)
Genes are placed on KEGG's reference pathway by orthology. The organism may not use every step.
Class: Metabolism > Metabolism of cofactors and vitamins

Riboflavin biosynthesis, plants and bacteria, GTP => riboflavin/FMN/FAD (module M00125, partly present):
Step 1: GTP => 2,5-Diamino-6-(5-phospho-D-ribosylamino)pyrimidin-4(3H)-one. GTP + 4 H2O <=> Formate + 2,5-Diamino-6-(5-phospho-D-ribosylamino)pyrimidin-4(3H)-one + 2 Orthophosphate (R00425, EC 3.5.4.25). Catalysed by GTP cyclohydrolase II: MKLM6_0118, MKLM6_1600; 3,4-dihydroxy 2-butanone 4-phosphate synthase / GTP cyclohydrolase II: MKLM6_2479.
Step 2: 2,5-Diamino-6-(5-phospho-D-ribosylamino)pyrimidin-4(3H)-one => 5-Amino-6-(5'-phosphoribosylamino)uracil. 2,5-Diamino-6-(5-phospho-D-ribosylamino)pyrimidin-4(3H)-one + H2O <=> 5-Amino-6-(5'-phosphoribosylamino)uracil + Ammonia (R03459, EC 3.5.4.26). Catalysed by diaminohydroxyphosphoribosylaminopyrimidine deaminase / 5-amino-6-(5-phosphoribosylamino)uracil reductase: MKLM6_2482.
Step 3: 5-Amino-6-(5'-phosphoribosylamino)uracil => 5-Amino-6-(5'-phospho-D-ribitylamino)uracil. 5-Amino-6-(5'-phospho-D-ribitylamino)uracil + NADP+ <=> 5-Amino-6-(5'-phosphoribosylamino)uracil + NADPH + H+ (R03458, EC 1.1.1.193). Catalysed by diaminohydroxyphosphoribosylaminopyrimidine deaminase / 5-amino-6-(5-phosphoribosylamino)uracil reductase: MKLM6_2482.
Step 4: 5-Amino-6-(5'-phospho-D-ribitylamino)uracil => 5-Amino-6-(1-D-ribitylamino)uracil. Reaction R07280. No gene is listed for this step.
Step 5: New starting compound: D-Ribulose 5-phosphate => L-3,4-Dihydroxybutan-2-one 4-phosphate. D-Ribulose 5-phosphate <=> L-3,4-Dihydroxybutan-2-one 4-phosphate + Formate (R07281, EC 4.1.99.12). Catalysed by 3,4-dihydroxy 2-butanone 4-phosphate synthase / GTP cyclohydrolase II: MKLM6_2479.
Step 6: 5-Amino-6-(1-D-ribitylamino)uracil + L-3,4-Dihydroxybutan-2-one 4-phosphate => 6,7-Dimethyl-8-(D-ribityl)lumazine. 5-Amino-6-(1-D-ribitylamino)uracil + L-3,4-Dihydroxybutan-2-one 4-phosphate <=> 6,7-Dimethyl-8-(D-ribityl)lumazine + 2 H2O + Orthophosphate (R04457, EC 2.5.1.78). Catalysed by 6,7-dimethyl-8-ribityllumazine synthase: MKLM6_2478.
Step 7: 6,7-Dimethyl-8-(D-ribityl)lumazine => Riboflavin. 2 6,7-Dimethyl-8-(D-ribityl)lumazine <=> Riboflavin + 5-Amino-6-(1-D-ribitylamino)uracil (R00066, EC 2.5.1.9). Catalysed by riboflavin synthase: MKLM6_2480.
Step 8: Riboflavin => FMN. ATP + Riboflavin <=> ADP + FMN (R00549, EC 2.7.1.26). Catalysed by riboflavin kinase / FMN adenylyltransferase: MKLM6_3969.
Step 9: FMN => FAD. ATP + FMN <=> Diphosphate + FAD (R00161, EC 2.7.7.2). Catalysed by riboflavin kinase / FMN adenylyltransferase: MKLM6_3969.

Further reactions:
* Reduced FMN => Dimethylbenzimidazole. Reduced FMN + Oxygen <=> Dimethylbenzimidazole + D-Erythrose 4-phosphate + H2O (R09083, EC 1.13.11.79). Catalysed by 5,6-dimethylbenzimidazole synthase: MKLM6_0391.
* Dimethylallyl phosphate + Reduced FMN => Prenylated FMNH2. Dimethylallyl phosphate + Reduced FMN <=> Prenylated FMNH2 + Orthophosphate (R11225, EC 2.5.1.129). Catalysed by flavin prenyltransferase: MKLM6_0589.
* Dimethylallyl diphosphate => Dimethylallyl phosphate. Dimethylallyl diphosphate + H2O <=> Dimethylallyl phosphate + Orthophosphate (R12896, EC 3.6.1.-). Catalysed by ADP-ribose diphosphatase: MKLM6_0995.
